Organism: Exophiala oligosperma. Proteins placed by automatic annotation (unreviewed entries).

Sub-pathway: dehydro-D-arabinono-1,4-lactone from D-arabinose
Step 2 of 2: D-arabinono-1,4-lactone oxidase (EC 1.1.3.37). Genes: PV06_01867 (A0A0D2DUH0)
  D-arabinono-1,4-lactone + O2 = dehydro-D-arabinono-1,4-lactone + H2O2 + H(+) [RHEA:23756]

Pathway: D-erythroascorbate biosynthesis (cofactor biosynthesis) in Exophiala oligosperma.
